Protein lipoylation via endogenous pathway in Sinorhizobium terangae

Class: Protein modification. Proteins placed by automatic annotation (unreviewed entries).

Sub-pathway: protein N(6)-(lipoyl)lysine from octanoyl-[acyl-carrier-protein]
Step 1 of 2: lipoyl(octanoyl) transferase (EC 2.3.1.181). Genes: lipB (GHK62_28305, A0A6N7LKW1)
  octanoyl-[ACP] + L-lysyl-[protein] = N(6)-octanoyl-L-lysyl-[protein] + holo-[ACP] + H(+) [RHEA:17665]
Step 2 of 2: lipoyl synthase (EC 2.8.1.8). Genes: lipA (GHK62_28615, A0A6N7LL52)
  [[Fe-S] cluster scaffold protein carrying a second [4Fe-4S](2+) cluster] + N(6)-octanoyl-L-lysyl-[protein] + 2 oxidized [2Fe-2S]-[ferredoxin] + 2 S-adenosyl-L-methionine + 4 H(+) = [[Fe-S] cluster scaffold protein] + N(6)-[(R)-dihydrolipoyl]-L-lysyl-[protein] + 4 Fe(3+) + 2 hydrogen sulfide + 2 5'-deoxyadenosine + 2 L-methionine + 2 reduced [2Fe-2S]-[ferredoxin] [RHEA:16585]
